Organism: Gallus gallus

Ligands in cell-cell communication lists:
LOC107049570: listed by ConnectomeDB2025; inferred from the human pair; PMID 7592911
NPY (Pro-neuropeptide Y): listed by ConnectomeDB2025; inferred from the human pair; PMID 15966750, 7592911

Receptor: NPY4R